A KEGG organism pathway
Organism: Pontibacillus chungwhensis (Prokaryotes > Bacteria > Bacilli > Pontibacillus)
Projected from a reference pathway through KEGG orthologs, so not all of it need apply to this organism.

Reactions:
  D-Fructose => D-Fructose 6-phosphate. ATP + D-Fructose <=> ADP + D-Fructose 6-phosphate (R00760, EC 2.7.1.4). Catalysed by fructokinase: QNI29_02540.
  D-Fructose 6-phosphate => D-Fructose 1,6-bisphosphate. ATP + D-Fructose 6-phosphate <=> ADP + D-Fructose 1,6-bisphosphate (R00756, EC 2.7.1.11). Catalysed by 6-phosphofructokinase 1: pfkA (QNI29_15835).
  D-Fructose 1,6-bisphosphate => D-Fructose 6-phosphate. D-Fructose 1,6-bisphosphate + H2O <=> D-Fructose 6-phosphate + Orthophosphate (R00762, EC 3.1.3.11). Catalysed by fructose-1,6-bisphosphatase II: glpX (QNI29_16995), glpX (QNI29_19570); fructose-1,6-bisphosphatase III: QNI29_01710.
  D-Fructose 1,6-bisphosphate <=> D-Glyceraldehyde 3-phosphate. D-Fructose 1,6-bisphosphate <=> Glycerone phosphate + D-Glyceraldehyde 3-phosphate (R01068, EC 4.1.2.13). Catalysed by fructose-bisphosphate aldolase, class I: QNI29_01880; fructose-bisphosphate aldolase, class II: fba (QNI29_19585).
  D-Glyceraldehyde 3-phosphate <=> Glycerone phosphate (R01015, EC 5.3.1.1). Catalysed by triosephosphate isomerase (TIM): tpiA (QNI29_17665).
  D-Fructose 1-phosphate <=> Glycerone phosphate + D-Glyceraldehyde (R02568, EC 4.1.2.13). Catalysed by fructose-bisphosphate aldolase, class I: QNI29_01880; fructose-bisphosphate aldolase, class II: fba.
  D-Fructose 1-phosphate => D-Fructose 1,6-bisphosphate. ATP + D-Fructose 1-phosphate <=> ADP + D-Fructose 1,6-bisphosphate (R13203, EC 2.7.1.56). Catalysed by 1-phosphofructokinase: pfkB (QNI29_17495).
  D-Fructose => D-Fructose 1-phosphate. Protein N(pi)-phospho-L-histidine + D-Fructose <=> Protein histidine + D-Fructose 1-phosphate (R03232, EC 2.7.1.202). Catalysed by fructose PTS system EIIBC or EIIC component: QNI29_17500.
  Fructan => D-Fructose. Fructan(n+1) + H2O <=> D-Fructose + Fructan(n) (R00879, EC 3.2.1.80). Catalysed by fructan beta-fructosidase: QNI29_05585, QNI29_07150.
  D-Allose 6-phosphate <=> D-Allulose 6-phosphate (R09030, EC 5.3.1.6). Catalysed by ribose 5-phosphate isomerase B: rpiB (QNI29_19480).

Compounds on the reference map, across all species:
D-Fructose 6-phosphate; D-Fructose; GDP-mannose; Glycerone phosphate; D-Glyceraldehyde 3-phosphate; D-Mannose; (S)-Lactate; L-Sorbose; alpha-D-Glucose; D-Mannose 6-phosphate; GDP-L-fucose; D-Fructose 1,6-bisphosphate; Mannitol; (S)-Lactaldehyde; Mannan; L-Rhamnose; D-Glyceraldehyde; D-Mannose 1-phosphate; D-Mannitol 1-phosphate; beta-D-Fructose 2,6-bisphosphate; D-Sorbitol; L-Rhamnulose; GDP-D-mannuronate; L-Fucose; D-Fructose 1-phosphate; Sorbitol 6-phosphate; L-Fuculose 1-phosphate; L-Rhamnulose 1-phosphate; GDP-4-dehydro-6-deoxy-D-mannose; Fructan; D-Allose; L-Fuconate; L-Fuculose; (Alginate)n; L-Rhamnonate; L-Rhamnofuranose; 1,4-beta-D-Mannan; Sorbose 1-phosphate; D-Allose 6-phosphate; GDP-6-deoxy-D-talose; L-Fucose 1-phosphate; L-Rhamnono-1,4-lactone; GDP-6-deoxy-D-mannose; beta-D-Fructose 2-phosphate; 2-Dehydro-3-deoxy-L-fuconate; 2-Dehydro-3-deoxy-L-rhamnonate; (beta-D-Mannuronate)n; Oligouronide with 4-deoxy-alpha-L-erythro-hex-4-enopyranuronosyl group; ADP-mannose; 2-(alpha-D-Mannosyl)-3-phosphoglycerate; 2-O-(alpha-D-Mannosyl)-D-glycerate; L-Fucono-1,5-lactone; D-Allulose 6-phosphate; 2,4-Diketo-3-deoxy-L-fuconate; beta-L-Fucopyranose

Name of this pathway: Fructose and mannose metabolism - Pontibacillus chungwhensis
KEGG pathway pchu00051
Class: Metabolism > Carbohydrate metabolism

Related pathways:
  Glycolysis / Gluconeogenesis; Galactose metabolism; Ascorbate and aldarate metabolism; Amino sugar and nucleotide sugar metabolism; Pyruvate metabolism
